Pathway: Flagellar assembly - Streptococcus canis
KEGG pathway scai02040
Organism: Streptococcus canis (Prokaryotes > Bacteria > Bacilli > Streptococcus)
Derived from the reference map by orthology, which does not show that the pathway is active here.
Class: Cellular Processes > Cell motility

[Genes]
  yxeM (NCTC12191_01095): amino acid ABC transporter extracellular-binding protein [K02424]
  yckB (NCTC12191_01497): cystine-binding protein [K02424]
  tcyA (NCTC12191_00178): ABC transporter substrate-binding protein [K02424]
  dnaG_1 (NCTC12191_01890): DNA primase [K03086]
